Target: Atp7a
Organism: Rattus norvegicus (translated from human by orthology)
Identifier: P70705
Protein name: Copper-transporting ATPase 1

Regulation collected from pathway and interaction resources:
1. Binding partners, no direction known: A0A8I6A9Z8 [HPRD, IntAct, Lit-BM-17, SPIKE; PMID 16051599]; Atox1 [BioGRID, HINT, HPRD, Lit-BM-17, MPPI; PMID 12679332, 10497213, 10557326, 19453293, 31283225]